Organism: Aquilegia oxysepala
Source: MapMan bin assignment (PLAZA 5.0)

Genes assigned to this bin (1):
- Aqoxy5G01657

MapMan bin: RNA processing > pre-mRNA splicing > U2-type-intron-specific major spliceosome > U1 small nuclear ribonucleoprotein particle (snRNP) > protein factor (U1-70K)
Identifier: 16.2.1.1.1
Parent bin: RNA processing > pre-mRNA splicing > U2-type-intron-specific major spliceosome > U1 small nuclear ribonucleoprotein particle (snRNP)
